S-adenosylmethioninamine biosynthesis in Monascus purpureus

Class: Amine and polyamine biosynthesis. Proteins placed by automatic annotation (unreviewed entries).

Other members. Genes: SPE2 (MPDQ_000729, A0A507QRH0)
